A KEGG organism pathway
Organism: Spirosoma foliorum (Prokaryotes > Bacteria > Bacteroidota > Spirosoma)
The steps and any description are KEGG's general ones. This genome's genes are matched to them by orthology.

[Interactions and regulation (reference wiring, genes placed by orthology)]
  H3H32_09165 [MMAB] activates Cob(II)alamin by binding.
  Cobamide coenzyme activates H3H32_25640 [MUT].
  Cobamide coenzyme binds meaB.
  meaB binds H3H32_25640 [MUT].

[Genes]
  H3H32_09165: cob(I)yrinic acid a,c-diamide adenosyltransferase [K00798; EC 2.5.1.17]
  meaB (H3H32_19135): methylmalonyl Co-A mutase-associated GTPase MeaB [K07588; EC 3.6.5.-]
  H3H32_25640: methylmalonyl-CoA mutase [K01847; EC 5.4.99.2]
  metH (H3H32_22180): methionine synthase [K00548; EC 2.1.1.13]

Name of this pathway: Cobalamin transport and metabolism - Spirosoma foliorum
KEGG pathway sfol04980
Class: Organismal Systems > Digestive system
